Organism: Setaria italica
Source: MapMan bin assignment (PLAZA 5.0)

Genes assigned to this bin (3):
- Seita.2G313800
- Seita.9G337200
- Seita.9G573900

MapMan bin: Cell wall organisation > hemicellulose > xyloglucan > modification and degradation > xyloglucan endotransglucosylase/hydrolase
Identifier: 21.2.1.2.6
Parent bin: Cell wall organisation > hemicellulose > xyloglucan > modification and degradation
